Organism: Thalassovita gelatinovora. Proteins placed by automatic annotation (unreviewed entries).

Sub-pathway: IMP from hypoxanthine
Step 1 of 1: hypoxanthine phosphoribosyltransferase (EC 2.4.2.8). Genes: hpt (TG4357_00170, A0A0P1F459)
  IMP + diphosphate = hypoxanthine + 5-phospho-alpha-D-ribose 1-diphosphate [RHEA:17973]
  GMP + diphosphate = guanine + 5-phospho-alpha-D-ribose 1-diphosphate [RHEA:25424]

Pathway: IMP biosynthesis via salvage pathway (purine metabolism) in Thalassovita gelatinovora.
